Organism: Algoriphagus boseongensis. Proteins placed by automatic annotation (unreviewed entries).

Member: 6-carboxytetrahydropterin synthase (EC 4.1.2.50). Genes: DFQ04_3165 (A0A4R6T3B6), DFQ04_0125 (A0A4R6T6T6)
  7,8-dihydroneopterin 3'-triphosphate + H2O = 6-carboxy-5,6,7,8-tetrahydropterin + triphosphate + acetaldehyde + 2 H(+) [RHEA:27966]
Member: 7-carboxy-7-deazaguanine synthase (EC 4.3.99.3). Genes: queE (DFQ04_3159, A0A4R6T2M4)
  6-carboxy-5,6,7,8-tetrahydropterin + H(+) = 7-carboxy-7-carbaguanine + NH4(+) [RHEA:27974]

Pathway: 7-cyano-7-deazaguanine biosynthesis (purine metabolism) in Algoriphagus boseongensis.
